Lipopolysaccharide biosynthesis in Kushneria marisflavi

Class: Bacterial outer membrane biogenesis. Proteins placed by automatic annotation (unreviewed entries).

Member: 3-deoxy-8-phosphooctulonate synthase (EC 2.5.1.55). Genes: kdsA (B9H00_03880, A0A240ULG4)
  D-arabinose 5-phosphate + phosphoenolpyruvate + H2O = 3-deoxy-alpha-D-manno-2-octulosonate-8-phosphate + phosphate [RHEA:14053]
Member: Kdo2-lipid IVA acyltransferase (EC 2.3.1.241). Genes: lpxL (B9H00_13430, A0A240UR15)
  an alpha-Kdo-(2->4)-alpha-Kdo-(2->6)-lipid IVA + a fatty acyl-[ACP] = an alpha-Kdo-(2->4)-alpha-Kdo-(2->6)-(acyl)-lipid IVA + holo-[ACP] [RHEA:69396]
